Organism: Phyllostomus discolor. Proteins placed by automatic annotation (unreviewed entries).

Sub-pathway: D-ribose 5-phosphate from beta-D-ribopyranose
Step 2 of 2: ribokinase (EC 2.7.1.15). Genes: RBKS (A0A6J2LXF3)
  D-ribose + ATP = D-ribose 5-phosphate + ADP + H(+) [RHEA:13697]

Pathway: D-ribose degradation (carbohydrate metabolism) in Phyllostomus discolor.
